MapMan bin: Protein biosynthesis > ribosome biogenesis > small ribosomal subunit (SSU) > SSU processome > pre-40S ribosomal subunit nuclear assembly > MPP10 module > assembly factor (Mpp10)
Species: Brassica rapa
Database: MapMan bin assignment (PLAZA 5.0)
Identifier: 17.1.3.2.1.1.3
Parent bin: Protein biosynthesis > ribosome biogenesis > small ribosomal subunit (SSU) > SSU processome > pre-40S ribosomal subunit nuclear assembly > MPP10 module

Genes assigned to this bin (2):
- BraA07t29465Z
- BraA09t36642Z
